Oxidative phosphorylation in Urbifossiella limnaea

Class: Energy metabolism. Proteins placed by automatic annotation (unreviewed entries).

Member: cytochrome-c oxidase (EC 7.1.1.9). Genes: ctaDII (ETAA1_53300, A0A517Y0Q8)
  4 Fe(II)-[cytochrome c] + O2 + 8 H(+)(in) = 4 Fe(III)-[cytochrome c] + 2 H2O + 4 H(+)(out) [RHEA:11436]
